vitamin E biosynthesis (tocotrienols)

Organism: Camptotheca acuminata
Source: CacuminataCyc enzyme list, placed on PMN pathways by enzyme name (computationally predicted pathway/genome database)

Steps:
1. geranylgeranyl diphosphate + homogentisate + H+ => diphosphate + 2-methyl-6-geranylgeranyl-1,4-benzoquinol + CO2 (EC 2.5.1.116; RXN-14929)
   enzyme: homogentisate geranylgeranyl transferase, encoded by CACGENE09113
2. 2-methyl-6-geranylgeranyl-1,4-benzoquinol => δ-tocotrienol (EC 5.5.1.24; RXN-14921)
   enzyme: delta-tocotrienol cyclase, encoded by CACGENE10122, CACGENE12080, CACGENE06826
3. S-adenosyl-L-methionine + δ-tocotrienol => S-adenosyl-L-homocysteine + β-tocotrienol + H+ (EC 2.1.1.95; RXN-14919)
   enzyme: delta-tocotrienol methyltransferase, encoded by CACGENE09419, CACGENE19990, CACGENE22299
4. S-adenosyl-L-methionine + 2-methyl-6-geranylgeranyl-1,4-benzoquinol => S-adenosyl-L-homocysteine + 2,3-dimethyl-6-geranylgeranyl-1,4-benzoquinol + H+ (EC 2.1.1.295; RXN-14917)
   enzyme: 2-methyl-6-geranylgeranyl-1,4-benzoquinol methyltransferase, encoded by CACGENE26397, CACGENE24060
   follows step 1
5. 2,3-dimethyl-6-geranylgeranyl-1,4-benzoquinol => γ-tocotrienol (EC 5.5.1.24; RXN-14922)
   enzyme: gamma-tocotrienol cyclase, encoded by CACGENE10122, CACGENE12080, CACGENE06826
6. S-adenosyl-L-methionine + γ-tocotrienol => S-adenosyl-L-homocysteine + α-tocotrienol + H+ (EC 2.1.1.95; RXN-14918)
   enzyme: gamma-tocotrienol methyltransferase, encoded by CACGENE09419, CACGENE19990, CACGENE22299

Genes (9): CACGENE09113, CACGENE10122, CACGENE12080, CACGENE06826, CACGENE09419, CACGENE19990, CACGENE22299, CACGENE26397, CACGENE24060

Identifier: PWY-7436
Synonyms: tocotrienol biosynthesis
Pathway class: Quinol and Quinone Biosynthesis; Vitamin Biosynthesis
Linked pathways: geranylgeranyl diphosphate -> geranylgeranyl diphosphate biosynthesis; homogentisate -> L-phenylalanine biosynthesis III (cytosolic, plants) -> 4-hydroxyphenylpyruvate biosynthesis
Evidence in the reference record: experimental
References: PMID 8827691, 23733887, 12897790, 8464850, 21223386, 22763462, 18810749, 17110122, 526275

Summary (from the reference record of this pathway):
The term vitamin E (tocochromenols) is a collective term for the eight forms of tocotrienols and tocopherols, each existing as α, β, γ, and δ species. Structurally tocotrienols and tocopherols differ only in the degree of unsaturation of their side-chain. The tocotrienol chain comprises three trans-double bonds, whereas the tocopherol chain is fully saturated. In addition, the α, β, γ, and δ species of both compound groups vary in the methylation pattern of the chromanol ring [PMID 12897790]. The tocotrienols are mostly found in monocots and a few dicots [PMID 17110122] whereas tocopherols are wider spread in the plant kingdom and dominate in the dicots [PMID 8827691]. Tocotrienols are known as potent antioxidant and because of that have been appreciated for their nutritive value in human food and animal fodder [PMID 8464850]. Moreover, health-promoting assets of tocotrienols such as anticancer properties [PMID 22095072] made this compound group commercially interesting as nutraceuticals. The biosynthetic pathway of tocotrienols (this pathway) only differs in one step from the biosynthesis of tocopherols (see vitamin E biosynthesis (tocopherols)). The first committed step of the pathway catalyzed by the homogentisate geranylgeranyl transferase (HGGT) is characterized by the high acceptance of geranylgeranyl diphosphate over the similar phytyl diphosphate which leads the way into tocopherol biosynthesis [PMID 12897790, 21223386]. All other enzymes after this step, i.e. tocopherol cyclases [PMID 18810749, 23733887] and tocopherol methyltransferases [PMID 22763462] can work with either one of the precursors and produce either tocotrienols, tocopherols or a mixture of both. This could also be demonstrated by introducing barley HGGT to species which do not produce tocotrienols, e.g. Arabidopsis, corn and tobacco. As a result of the transformation the transgenic plants produced predominantly tocotrienols and enhanced the overall production of vitamin E in those species [PMID 12897790, 21223386, 18810749, 526275].
